Glycolysis in Cecembia lonarensis LW9

Class: Carbohydrate degradation. Proteins placed by automatic annotation (unreviewed entries).

Sub-pathway: D-glyceraldehyde 3-phosphate and glycerone phosphate from D-glucose
Step 2 of 4: glucose-6-phosphate isomerase (EC 5.3.1.9). Genes: pgi (B879_00138, K1M566)
  alpha-D-glucose 6-phosphate = beta-D-fructose 6-phosphate [RHEA:11816]
Step 3 of 4: 6-phosphofructokinase (EC 2.7.1.11). Genes: pfkA_2 (B879_01065, K1LDX1), pfkA_1 (B879_00057, K1LLM2), pfp (B879_01656, K1M0C0)
  beta-D-fructose 6-phosphate + ATP = beta-D-fructose 1,6-bisphosphate + ADP + H(+) [RHEA:16109]
Step 4 of 4: fructose-bisphosphate aldolase (EC 4.1.2.13). Genes: fbaA (B879_01067, K1M264)
  beta-D-fructose 1,6-bisphosphate = D-glyceraldehyde 3-phosphate + dihydroxyacetone phosphate [RHEA:14729]

Sub-pathway: D-glyceraldehyde 3-phosphate from glycerone phosphate
Step 1 of 1: triose-phosphate isomerase (EC 5.3.1.1). Genes: tpiA (B879_01106, K1M1W4)
  D-glyceraldehyde 3-phosphate = dihydroxyacetone phosphate [RHEA:18585]

Sub-pathway: pyruvate from D-glyceraldehyde 3-phosphate
Step 2 of 5: phosphoglycerate kinase (EC 2.7.2.3). Genes: pgk (B879_01437, K1L0H2)
  (2R)-3-phosphoglycerate + ATP = (2R)-3-phospho-glyceroyl phosphate + ADP [RHEA:14801]
Step 3 of 5: phosphoglycerate mutase (2,3-diphosphoglycerate-dependent) (EC 5.4.2.11); phosphoglycerate mutase (2,3-diphosphoglycerate-independent) (EC 5.4.2.12). Genes: gpmI (B879_01091, K1M1R8)
  (2R)-2-phosphoglycerate = (2R)-3-phosphoglycerate [RHEA:15901]
Step 4 of 5: phosphopyruvate hydratase (EC 4.2.1.11). Genes: eno (B879_00297, K1L3I2)
  (2R)-2-phosphoglycerate = phosphoenolpyruvate + H2O [RHEA:10164]
Step 5 of 5: pyruvate kinase (EC 2.7.1.40). Genes: pyk_2 (B879_03041, K1L8A6), pyk_1 (B879_00070, K1L9J3)
  pyruvate + ATP = phosphoenolpyruvate + ADP + H(+) [RHEA:18157]
